Organism: Nicotiana sylvestris. Proteins placed by automatic annotation (unreviewed entries).

Other members. Genes: LOC104216607 (A0A1U7VJA5), LOC104235619 (A0A1U7XDJ4), LOC104238707 (A0A1U7XWY8)

Pathway: protein sumoylation (protein modification) in Nicotiana sylvestris.
